Pathway: Styrene degradation - Metallumcola ferriviriculae
KEGG pathway dbc00643
Organism: Metallumcola ferriviriculae (Prokaryotes > Bacteria > Clostridia > Metallumcola)
The steps and any description are KEGG's general ones. This genome's genes are matched to them by orthology.
Only part of this genome's gene assignments is listed here.
Class: Metabolism > Xenobiotics biodegradation and metabolism

Reactions
  Acrylic acid => Propenoyl-CoA. Acetyl-CoA + Acrylic acid <=> Acetate + Propenoyl-CoA (R05509, EC 2.8.3.12). Catalysed by glutaconate CoA-transferase, subunit A: MFMK1_001476; glutaconate CoA-transferase, subunit B: MFMK1_001477.
